# Ubiquinone and other terpenoid-quinone biosynthesis - Azoarcus olearius BH72
KEGG pathway azo00130
Organism: Azoarcus olearius BH72 (Prokaryotes > Bacteria > Betaproteobacteria > Azoarcus)
Genes are placed on KEGG's reference pathway by orthology. The organism may not use every step.
Class: Metabolism > Metabolism of cofactors and vitamins

Ubiquinone (UQ), also called coenzyme Q, and plastoquinone (PQ) are electron carriers in oxidative phosphorylation and photosynthesis, respectively. The quinoid nucleus of ubiquinone is derived from the shikimate pathway; 4-hydroxybenzoate is directly formed from chorismate in bacteria, while it can be formed from either chorismate or tyrosine in yeast. The following biosynthesis of terpenoid moiety involves reactions of prenylation, decarboxylation, and three hydroxylations alternating with three methylations. The order of these reactions are somewhat different between bacteria and yeast. Phylloquinone (vitamin K1), menaquinone (vitamin K2), and tocopherol (vitamin E) are fat-soluble vitamins. Phylloquinone is a compound present in all photosynthetic plants serving as a cofactor for photosystem I-mediated electron transport. Menaquinone is an obligatory component of the electron-transfer pathway in bacteria.

Ubiquinone biosynthesis, prokaryotes, chorismate (+ polyprenyl-PP) => ubiquinol (module M00117, complete in this genome):
Step 1: Chorismate <=> 4-Hydroxybenzoate. 4-Hydroxybenzoate + Pyruvate <=> Chorismate (R01302, EC 4.1.3.40). Catalysed by chorismate lyase: ubiC (azo0478); chorismate lyase / 3-hydroxybenzoate synthase: azo3920.
Step 2: 4-Hydroxybenzoate + all-trans-Polyprenyl diphosphate => 4-Hydroxy-3-polyprenylbenzoate. all-trans-Polyprenyl diphosphate + 4-Hydroxybenzoate <=> 4-Hydroxy-3-polyprenylbenzoate + Diphosphate (R05000, EC 2.5.1.39). Catalysed by 4-hydroxybenzoate polyprenyltransferase: ubiA (azo0479).
Step 3: 4-Hydroxy-3-polyprenylbenzoate => 2-Polyprenylphenol. 2-Polyprenylphenol + CO2 <=> 4-Hydroxy-3-polyprenylbenzoate (R04985, EC 4.1.1.98). Catalysed by 4-hydroxy-3-polyprenylbenzoate decarboxylase: yigC (azo3658); flavin prenyltransferase: ubiX (azo3814).
Step 4: 2-Polyprenylphenol => 2-Polyprenyl-6-hydroxyphenol. 2-Polyprenylphenol + NADPH + H+ + Oxygen <=> 2-Polyprenyl-6-hydroxyphenol + NADP+ + H2O (R08768, EC 1.14.13.240). Catalysed by 2-polyprenylphenol 6-hydroxylase: azo0723.
Step 5: 2-Polyprenyl-6-hydroxyphenol => 2-Polyprenyl-6-methoxyphenol. 2-Polyprenyl-6-hydroxyphenol + S-Adenosyl-L-methionine <=> 2-Polyprenyl-6-methoxyphenol + S-Adenosyl-L-homocysteine (R08769, EC 2.1.1.222). Catalysed by 2-polyprenyl-6-hydroxyphenyl methylase / 3-demethylubiquinone-9 3-methyltransferase: ubiG (azo2589).
Step 6: 2-Polyprenyl-6-methoxyphenol => 2-Methoxy-6-all-trans-polyprenyl-1,4-benzoquinol. 2-Polyprenyl-6-methoxyphenol + Oxygen <=> 2-Methoxy-6-all-trans-polyprenyl-1,4-benzoquinol + H2O (R12658, EC 1.14.13.-). Catalysed by 2-octaprenyl-6-methoxyphenol hydroxylase: ubiH (azo2891).
Step 7: 2-Methoxy-6-all-trans-polyprenyl-1,4-benzoquinol => 5-Methoxy-2-methyl-3-(all-trans-polyprenyl)benzene-1,4-diol. S-Adenosyl-L-methionine + 2-Methoxy-6-all-trans-polyprenyl-1,4-benzoquinol <=> S-Adenosyl-L-homocysteine + 5-Methoxy-2-methyl-3-(all-trans-polyprenyl)benzene-1,4-diol (R09737, EC 2.1.1.201). Catalysed by demethylmenaquinone methyltransferase / 2-methoxy-6-polyprenyl-1,4-benzoquinol methylase: ubiE1 (azo0162), ubiE2 (azo3949).
Step 8: 5-Methoxy-2-methyl-3-(all-trans-polyprenyl)benzene-1,4-diol => 3-Demethylubiquinol. 5-Methoxy-2-methyl-3-(all-trans-polyprenyl)benzene-1,4-diol + Reduced acceptor + Oxygen <=> 3-Demethylubiquinol + Acceptor + H2O (R12067, EC 1.14.99.60). Catalysed by 3-demethoxyubiquinol 3-hydroxylase: azo2762.
Step 9: 3-Demethylubiquinol => Ubiquinol. S-Adenosyl-L-methionine + 3-Demethylubiquinol <=> S-Adenosyl-L-homocysteine + Ubiquinol (R12657, EC 2.1.1.64). Catalysed by 2-polyprenyl-6-hydroxyphenyl methylase / 3-demethylubiquinone-9 3-methyltransferase: ubiG.

Ubiquinone biosynthesis, O2-independent, prokaryotes, chorismate (+ polyprenyl-PP) => ubiquinol (module M00989, complete in this genome):
Step 1: Chorismate <=> 4-Hydroxybenzoate. Reaction R01302 (ubiC, azo3920), as in step 1 of module M00117.
Step 2: 4-Hydroxybenzoate + all-trans-Polyprenyl diphosphate => 4-Hydroxy-3-polyprenylbenzoate. Reaction R05000 (ubiA), as in step 2 of module M00117.
Step 3: 4-Hydroxy-3-polyprenylbenzoate => 2-Polyprenylphenol. Reaction R04985 (yigC, ubiX), as in step 3 of module M00117.
Step 4: 2-Polyprenylphenol => 2-Polyprenyl-6-hydroxyphenol. 2-Polyprenylphenol + Prephenate + Acceptor <=> 2-Polyprenyl-6-hydroxyphenol + Phenylpyruvate + CO2 + Reduced acceptor (R13439, EC 1.97.1.15). Catalysed by 2-(all-trans-polyprenyl)phenol 6-hydroxylase (prephenate) UbiU: azo0374; 2-(all-trans-polyprenyl)phenol 6-hydroxylase (prephenate) UbiV: azo0373.
Step 5: 2-Polyprenyl-6-hydroxyphenol => 2-Polyprenyl-6-methoxyphenol. Reaction R08769 (ubiG), as in step 5 of module M00117.
Step 6: 2-Polyprenyl-6-methoxyphenol => 2-Methoxy-6-all-trans-polyprenyl-1,4-benzoquinol. 2-Polyprenyl-6-methoxyphenol + Prephenate + Acceptor <=> 2-Methoxy-6-all-trans-polyprenyl-1,4-benzoquinol + Phenylpyruvate + CO2 + Reduced acceptor (R13440, EC 1.97.1.15). Catalysed by 2-(all-trans-polyprenyl)phenol 6-hydroxylase (prephenate) UbiU: azo0374; 2-(all-trans-polyprenyl)phenol 6-hydroxylase (prephenate) UbiV: azo0373.
Step 7: 2-Methoxy-6-all-trans-polyprenyl-1,4-benzoquinol => 5-Methoxy-2-methyl-3-(all-trans-polyprenyl)benzene-1,4-diol. Reaction R09737 (ubiE1, ubiE2), as in step 7 of module M00117.
Step 8: 5-Methoxy-2-methyl-3-(all-trans-polyprenyl)benzene-1,4-diol => 3-Demethylubiquinol. 5-Methoxy-2-methyl-3-(all-trans-polyprenyl)benzene-1,4-diol + Prephenate + Acceptor <=> 3-Demethylubiquinol + Phenylpyruvate + CO2 + Reduced acceptor (R13441, EC 1.97.1.15). Catalysed by 2-(all-trans-polyprenyl)phenol 6-hydroxylase (prephenate) UbiU: azo0374; 2-(all-trans-polyprenyl)phenol 6-hydroxylase (prephenate) UbiV: azo0373.
Step 9: 3-Demethylubiquinol => Ubiquinol. Reaction R12657 (ubiG), as in step 9 of module M00117.

Further reactions:
1,4-Dihydroxy-2-naphthoate + all-trans-Polyprenyl diphosphate => Demethylmenaquinol. all-trans-Polyprenyl diphosphate + 1,4-Dihydroxy-2-naphthoate <=> Demethylmenaquinol + Diphosphate + CO2 (R10757, EC 2.5.1.74). Catalysed by 1,4-dihydroxy-2-naphthoate polyprenyltransferase: menA (azo3613).
Demethylmenaquinol => Menaquinol. Demethylmenaquinol + S-Adenosyl-L-methionine <=> Menaquinol + S-Adenosyl-L-homocysteine (R09736, EC 2.1.1.163). Catalysed by demethylmenaquinone methyltransferase / 2-methoxy-6-polyprenyl-1,4-benzoquinol methylase: ubiE1, ubiE2.
Phylloquinone => Phylloquinol. Phylloquinone + NADH + H+ <=> Phylloquinol + NAD+ (R03816, EC 1.6.5.2). Catalysed by NAD(P)H dehydrogenase (quinone): drgA (azo1477), nqo1 (azo1583); NAD(P)H dehydrogenase (quinone): wrbA1 (azo2968), wrbA2 (azo3164), wrbA3 (azo3516).
Links 2-Polyprenyl-3-methyl-6-methoxy-1,4-benzoquinone and 2-Polyprenyl-3-methyl-5-hydroxy-6-methoxy-1,4-benzoquinone. 2-Polyprenyl-3-methyl-6-methoxy-1,4-benzoquinone + Reduced acceptor + Oxygen <=> 2-Polyprenyl-3-methyl-5-hydroxy-6-methoxy-1,4-benzoquinone + Acceptor + H2O (R08775, EC 1.14.13.-). Catalysed by 3-demethoxyubiquinol 3-hydroxylase: azo2762.
Menaquinone => Menaquinol. Menaquinone + H+ + NADH <=> Menaquinol + NAD+ (R02964, EC 1.6.5.2). Catalysed by NAD(P)H dehydrogenase (quinone): drgA, nqo1; NAD(P)H dehydrogenase (quinone): wrbA1, wrbA2, wrbA3.
3-(4-Hydroxyphenyl)pyruvate => Homogentisate. 3-(4-Hydroxyphenyl)pyruvate + Oxygen <=> Homogentisate + CO2 (R02521, EC 1.13.11.27). Catalysed by 4-hydroxyphenylpyruvate dioxygenase: hppD (azo1193).
4-Hydroxybenzoyl-CoA => 4-Hydroxybenzoate. 4-Hydroxybenzoyl-CoA + H2O <=> 4-Hydroxybenzoate + CoA (R01301, EC 3.1.2.23). Catalysed by 4-hydroxybenzoyl-CoA thioesterase: azo1929, fcbC1 (azo2495), ybgC (azo3044).
2-Polyprenyl-6-methoxyphenol + Oxygen <=> 2-Polyprenyl-6-methoxy-1,4-benzoquinone + H2O (R08773, EC 1.14.13.-). Catalysed by 2-octaprenyl-6-methoxyphenol hydroxylase: ubiH.
2-Polyprenyl-6-methoxy-1,4-benzoquinone + S-Adenosyl-L-methionine <=> 2-Polyprenyl-3-methyl-6-methoxy-1,4-benzoquinone + S-Adenosyl-L-homocysteine (R08774). Catalysed by demethylmenaquinone methyltransferase / 2-methoxy-6-polyprenyl-1,4-benzoquinol methylase: ubiE1, ubiE2.

Other genes on the map:
azo0372: conserved hypothetical protein [K24843]

Compounds on the reference map, across all species:
L-Tyrosine; 4-Hydroxybenzoate; p-Coumaroyl-CoA; Chorismate; Geranyl diphosphate; Geranylgeranyl diphosphate; Ubiquinol; trans-Cinnamate; Homogentisate; 4-Coumarate; Menaquinone; Isochorismate; 3-(4-Hydroxyphenyl)pyruvate; Phylloquinone; alpha-Tocopherol; gamma-Tocopherol; 2-Succinylbenzoate; 4-Hydroxybenzoyl-CoA; 2-Succinylbenzoyl-CoA; Phylloquinol; 1,4-Dihydroxy-2-naphthoate; (R)-3-(4-Hydroxyphenyl)lactate; 4-(beta-D-Glucosyloxy)benzoate; all-trans-Nonaprenyl diphosphate; Phytyl diphosphate; 2-Polyprenylphenol; (1R,6R)-6-Hydroxy-2-succinylcyclohexa-2,4-diene-1-carboxylate; Menaquinol; all-trans-Polyprenyl diphosphate; 4-Hydroxy-3-polyprenylbenzoate; Vitamin K1 epoxide; Spirodilactone; Geranylhydroquinone; 2-Phytyl-1,4-naphthoquinone; delta-Tocopherol; beta-Tocopherol; alpha-Tocotrienol; beta-Tocotrienol; gamma-Tocotrienol; delta-Tocotrienol; 1,4-Dihydroxy-2-naphthoyl-CoA; 2-Methyl-6-phytylquinol; 2,3-Dimethyl-5-phytylquinol; 2-Succinyl-5-enolpyruvyl-6-hydroxy-3-cyclohexene-1-carboxylate; Plastoquinol-9; Futalosine; Dehypoxanthine futalosine; Cyclic dehypoxanthine futalosine; 1,4-Dihydroxy-6-naphthoate; Shikonin; 2-Polyprenyl-6-hydroxyphenol; 2-Polyprenyl-6-methoxyphenol; 3,4-Dihydroxy-5-polyprenylbenzoate; 3-Methoxy-4-hydroxy-5-polyprenylbenzoate; 2-Methyl-6-solanyl-1,4-benzoquinol; Geranyl-hydroxybenzoate; 3''-Hydroxy-geranylhydroquinone; Deoxyshikonin; Dihydroechinofuran; Dihydroshikonofuran; Demethylmenaquinol; 2-Methoxy-6-all-trans-polyprenyl-1,4-benzoquinol; 5-Methoxy-2-methyl-3-(all-trans-polyprenyl)benzene-1,4-diol; 2,3-Epoxymenaquinone; 6-Geranylgeranyl-2-methylbenzene-1,4-diol; 6-Geranylgeranyl-2,3-dimethylbenzene-1,4-diol; 3-[(1-Carboxyvinyl)oxy]benzoate; 6-Amino-6-deoxyfutalosine; Demethylphylloquinol; 3-Demethylubiquinol; 2-Carboxy-1,4-naphthoquinone

Modules complete in this genome:
Ubiquinone biosynthesis, prokaryotes, chorismate (+ polyprenyl-PP) => ubiquinol (M00117)
Ubiquinone biosynthesis, O2-independent, prokaryotes, chorismate (+ polyprenyl-PP) => ubiquinol (M00989)

Related pathways:
Oxidative phosphorylation; Phenylalanine, tyrosine and tryptophan biosynthesis; Terpenoid backbone biosynthesis
